# Amino sugar and nucleotide sugar metabolism - Neisseria weaveri
KEGG pathway nwe00520
Organism: Neisseria weaveri (Prokaryotes > Bacteria > Betaproteobacteria > Neisseria)
Derived from the reference map by orthology, which does not show that the pathway is active here.
Class: Metabolism > Glycan biosynthesis and metabolism

UDP-MurNAc biosynthesis, Fru-6P => UDP-MurNAc (module M00995, complete in this genome)
1. D-Fructose 6-phosphate => D-Glucosamine 6-phosphate. L-Glutamine + D-Fructose 6-phosphate <=> L-Glutamate + D-Glucosamine 6-phosphate (R00768, EC 2.6.1.16). Catalysed by glutamine---fructose-6-phosphate transaminase (isomerizing): glmS (SAMEA3174300_1774).
2. D-Glucosamine 6-phosphate <=> alpha-D-Glucosamine 1-phosphate. alpha-D-Glucosamine 1-phosphate <=> D-Glucosamine 6-phosphate (R02060, EC 5.4.2.10). Catalysed by phosphoglucosamine mutase: glmM (SAMEA3174300_0756).
3. alpha-D-Glucosamine 1-phosphate => N-Acetyl-alpha-D-glucosamine 1-phosphate. Acetyl-CoA + alpha-D-Glucosamine 1-phosphate <=> CoA + N-Acetyl-alpha-D-glucosamine 1-phosphate (R05332, EC 2.3.1.157). Catalysed by bifunctional UDP-N-acetylglucosamine pyrophosphorylase / glucosamine-1-phosphate N-acetyltransferase: glmU (SAMEA3174300_1773).
4. N-Acetyl-alpha-D-glucosamine 1-phosphate => UDP-N-acetyl-alpha-D-glucosamine. UTP + N-Acetyl-alpha-D-glucosamine 1-phosphate <=> Diphosphate + UDP-N-acetyl-alpha-D-glucosamine (R00416, EC 2.7.7.23). Catalysed by bifunctional UDP-N-acetylglucosamine pyrophosphorylase / glucosamine-1-phosphate N-acetyltransferase: glmU.
5. UDP-N-acetyl-alpha-D-glucosamine => UDP-N-acetyl-3-(1-carboxyvinyl)-D-glucosamine. Phosphoenolpyruvate + UDP-N-acetyl-alpha-D-glucosamine <=> UDP-N-acetyl-3-(1-carboxyvinyl)-D-glucosamine + Orthophosphate (R00660, EC 2.5.1.7). Catalysed by UDP-N-acetylglucosamine 1-carboxyvinyltransferase: murA (SAMEA3174300_1823).
6. UDP-N-acetyl-3-(1-carboxyvinyl)-D-glucosamine => UDP-N-acetylmuramate. UDP-N-acetylmuramate + NAD+ <=> UDP-N-acetyl-3-(1-carboxyvinyl)-D-glucosamine + NADH + H+ (R03191, EC 1.3.1.98). Catalysed by UDP-N-acetylmuramate dehydrogenase: murB (SAMEA3174300_1196). Alternatively: UDP-N-acetylmuramate + NADP+ <=> UDP-N-acetyl-3-(1-carboxyvinyl)-D-glucosamine + NADPH + H+ (R03192, EC 1.3.1.98). Catalysed by UDP-N-acetylmuramate dehydrogenase: murB.

UDP-MurNAc biosynthesis, anhMurNAc => UDP-MurNAc (module M00996, complete in this genome)
1. 1,6-Anhydro-N-acetyl-beta-muramate => N-Acetylmuramic acid 6-phosphate. ATP + 1,6-Anhydro-N-acetyl-beta-muramate + H2O <=> ADP + N-Acetylmuramic acid 6-phosphate (R12755, EC 2.7.1.170). Catalysed by anhydro-N-acetylmuramic acid kinase: anmK (SAMEA3174300_1087).
2. N-Acetylmuramic acid 6-phosphate => N-Acetylmuramate. N-Acetylmuramic acid 6-phosphate + H2O <=> N-Acetylmuramate + Orthophosphate (R11785, EC 3.1.3.105). Catalysed by N-acetyl-D-muramate 6-phosphate phosphatase: gph_1 (SAMEA3174300_0436).
3. N-Acetylmuramate => N-Acetylmuramic acid alpha-1-phosphate. N-Acetylmuramate + ATP <=> N-Acetylmuramic acid alpha-1-phosphate + ADP (R11024, EC 2.7.1.221). Catalysed by N-acetylmuramate 1-kinase: SAMEA3174300_1745.
4. N-Acetylmuramic acid alpha-1-phosphate => UDP-N-acetylmuramate. N-Acetylmuramic acid alpha-1-phosphate + UTP <=> UDP-N-acetylmuramate + Diphosphate (R11025, EC 2.7.7.99). Catalysed by N-acetyl-alpha-D-muramate 1-phosphate uridylyltransferase: rmlA1 (SAMEA3174300_1749).

UDP-Glc biosynthesis, Glc => UDP-Glc (module M00549, complete in this genome)
1. alpha-D-Glucose => alpha-D-Glucose 6-phosphate. ATP + alpha-D-Glucose <=> ADP + alpha-D-Glucose 6-phosphate (R01786, EC 2.7.1.2). Catalysed by glucokinase: glk (SAMEA3174300_0209).
2. alpha-D-Glucose 6-phosphate <=> D-Glucose 1-phosphate. D-Glucose 1-phosphate <=> alpha-D-Glucose 6-phosphate (R00959, EC 5.4.2.2). Catalysed by phosphomannomutase / phosphoglucomutase: algC (SAMEA3174300_0446).
3. D-Glucose 1-phosphate <=> UDP-glucose. UTP + D-Glucose 1-phosphate <=> Diphosphate + UDP-glucose (R00289, EC 2.7.7.9). Catalysed by UTP--glucose-1-phosphate uridylyltransferase: gtaB (SAMEA3174300_0308).

Further reactions
- D-Mannose 6-phosphate <=> D-Mannose 1-phosphate (R01818, EC 5.4.2.8). Catalysed by phosphomannomutase / phosphoglucomutase: algC.
- UDP-glucose <=> UDP-alpha-D-galactose (R00291, EC 5.1.3.2). Catalysed by UDP-glucose 4-epimerase: galE (SAMEA3174300_1173).
- N-Acetyl-D-glucosamine => N-Acetyl-alpha-D-glucosamine 1-phosphate. N-Acetyl-D-glucosamine + ATP <=> N-Acetyl-alpha-D-glucosamine 1-phosphate + ADP (R08968, EC 2.7.1.162, 2.7.1.-). Catalysed by N-acetylmuramate 1-kinase: SAMEA3174300_1745.
- Chitobiose => N-Acetyl-D-glucosamine. Chitobiose + H2O <=> 2 N-Acetyl-D-glucosamine (R00022, EC 3.2.1.52). Catalysed by beta-N-acetylhexosaminidase: nagZ (SAMEA3174300_1158).
- alpha-D-Glucose 6-phosphate <=> beta-D-Fructose 6-phosphate (R02740, EC 5.3.1.9). Catalysed by glucose-6-phosphate isomerase: pgi2 (SAMEA3174300_1827).
- alpha-D-Glucose 6-phosphate <=> D-Fructose 6-phosphate (R13199, EC 5.3.1.9). Catalysed by glucose-6-phosphate isomerase: pgi2.
- D-Mannose => D-Mannose 6-phosphate. Protein N(pi)-phospho-L-histidine + D-Mannose <=> Protein histidine + D-Mannose 6-phosphate (R02630, EC 2.7.1.191). Catalysed by mannose PTS system EIIA component: manX (SAMEA3174300_1405).

Other genes on the map
- synX (SAMEA3174300_1368): polysialic acid capsule biosynthesis protein SynX [K08068; EC 3.2.1.183]
- siaC (SAMEA3174300_1366): polysialic acid capsule biosynthesis protein SiaC [K01654; EC 2.5.1.56]
- tuaD (SAMEA3174300_0092): UDP-glucose 6-dehydrogenase tuaD [K13015; EC 1.1.1.136]

Modules complete in this genome
- UDP-Glc biosynthesis, Glc => UDP-Glc (M00549)
- UDP-GlcNAc biosynthesis, prokaryotes, Fru-6P => UDP-GlcNAc (M00909)
- UDP-MurNAc biosynthesis, Fru-6P => UDP-MurNAc (M00995)
- UDP-MurNAc biosynthesis, anhMurNAc => UDP-MurNAc (M00996)
